Pathway: Lysine biosynthesis - Rubripirellula lacrimiformis
KEGG pathway rlc00300
Organism: Rubripirellula lacrimiformis (Prokaryotes > Bacteria > Planctomycetota > Rubripirellula)
The steps and any description are KEGG's general ones. This genome's genes are matched to them by orthology.
Only part of this genome's gene assignments is listed here.
Class: Metabolism > Amino acid metabolism

Lysine biosynthesis, succinyl-DAP pathway, aspartate => lysine (module M00016, partly present)
1) L-Aspartate => 4-Phospho-L-aspartate. ATP + L-Aspartate <=> ADP + 4-Phospho-L-aspartate (R00480, EC 2.7.2.4). Catalysed by aspartate kinase: ask (K227x_51610).
2) 4-Phospho-L-aspartate => L-Aspartate 4-semialdehyde. L-Aspartate 4-semialdehyde + Orthophosphate + NADP+ <=> 4-Phospho-L-aspartate + NADPH + H+ (R02291, EC 1.2.1.11). Catalysed by aspartate-semialdehyde dehydrogenase: asd2 (K227x_09230).
3) L-Aspartate 4-semialdehyde => (2S,4S)-4-Hydroxy-2,3,4,5-tetrahydrodipicolinate. L-Aspartate 4-semialdehyde + Pyruvate <=> (2S,4S)-4-Hydroxy-2,3,4,5-tetrahydrodipicolinate + H2O (R10147, EC 4.3.3.7). Catalysed by 4-hydroxy-tetrahydrodipicolinate synthase: dapA_3 (K227x_15170), yagE (K227x_29850).
4) (2S,4S)-4-Hydroxy-2,3,4,5-tetrahydrodipicolinate => 2,3,4,5-Tetrahydrodipicolinate. 2,3,4,5-Tetrahydrodipicolinate + NAD+ + H2O <=> (2S,4S)-4-Hydroxy-2,3,4,5-tetrahydrodipicolinate + NADH + H+ (R04198, EC 1.17.1.8). Catalysed by 4-hydroxy-tetrahydrodipicolinate reductase: dapB (K227x_09380). Alternatively: 2,3,4,5-Tetrahydrodipicolinate + NADP+ + H2O <=> (2S,4S)-4-Hydroxy-2,3,4,5-tetrahydrodipicolinate + NADPH + H+ (R04199, EC 1.17.1.8). Catalysed by 4-hydroxy-tetrahydrodipicolinate reductase: dapB.
5) 2,3,4,5-Tetrahydrodipicolinate => N-Succinyl-2-L-amino-6-oxoheptanedioate. Reaction R04365.
6) N-Succinyl-2-L-amino-6-oxoheptanedioate <=> N-Succinyl-LL-2,6-diaminoheptanedioate. N-Succinyl-LL-2,6-diaminoheptanedioate + 2-Oxoglutarate <=> N-Succinyl-2-L-amino-6-oxoheptanedioate + L-Glutamate (R04475, EC 2.6.1.17). Catalysed by acetylornithine/N-succinyldiaminopimelate aminotransferase: argD (K227x_19610).
7) N-Succinyl-LL-2,6-diaminoheptanedioate => LL-2,6-Diaminoheptanedioate. N-Succinyl-LL-2,6-diaminoheptanedioate + H2O <=> Succinate + LL-2,6-Diaminoheptanedioate (R02734, EC 3.5.1.18). Catalysed by succinyl-diaminopimelate desuccinylase: dapE_2 (K227x_32040).
8) LL-2,6-Diaminoheptanedioate <=> meso-2,6-Diaminoheptanedioate. Reaction R02735.
9) meso-2,6-Diaminoheptanedioate => L-Lysine. meso-2,6-Diaminoheptanedioate <=> L-Lysine + CO2 (R00451, EC 4.1.1.20). Catalysed by diaminopimelate decarboxylase: lysA_1 (K227x_03940), btrK (K227x_43040), lysA_2 (K227x_52600).

Further reactions
2,3,4,5-Tetrahydrodipicolinate <=> LL-2,6-Diaminoheptanedioate. LL-2,6-Diaminoheptanedioate + 2-Oxoglutarate <=> 2,3,4,5-Tetrahydrodipicolinate + L-Glutamate + H2O (R07613, EC 2.6.1.83). Catalysed by LL-diaminopimelate aminotransferase: dapL (K227x_06580).
L-Homoserine <=> L-Aspartate 4-semialdehyde. L-Homoserine + NAD+ <=> L-Aspartate 4-semialdehyde + NADH + H+ (R01773, EC 1.1.1.3). Catalysed by homoserine dehydrogenase: hom (K227x_43870).
L-Homoserine <=> L-Aspartate 4-semialdehyde. L-Homoserine + NADP+ <=> L-Aspartate 4-semialdehyde + NADPH + H+ (R01775, EC 1.1.1.3). Catalysed by homoserine dehydrogenase: hom.
